One subsystem of EMBL GEMs Leifsonia xyli subsp cynodontis DSM 46306, a genome-scale metabolic model of Leifsonia xyli subsp cynodontis DSM 46306: 3 reactions and 5 genes.
The model file names no subsystems; reactions are grouped by the subsystem or pathway that their identifiers have in BiGG, VMH, KEGG or MetaCyc, so a group may be only a fragment of its pathway.

1. Hydroxyacylglutathione hydrolase, EC 3.1.2.6
   H2O + (R)-S-Lactoylglutathione → Reduced glutathione + H+ + D-Lactate  (cytosol)
   Genes: WP_021754998.1

2. Methylglyoxal synthase, EC 4.2.3.3
   Dihydroxyacetone phosphate → Methylglyoxal + Phosphate  (cytosol)
   Genes: WP_043994311.1 (can also be spontaneous)

3. Aldose reductase (methylglyoxal), EC 1.1.1.-
   H+ + Methylglyoxal + NADPH → Acetol + NADP+  (cytosol)
   Genes: WP_021753869.1 or WP_043993723.1 or WP_043994029.1

Subsystem: Methylglyoxal Metabolism